Sulfur metabolism in Brettanomyces bruxellensis
Subsystem of Dekkera_bruxellensis (Yeast-Species-GEMs, originalModels), a genome-scale metabolic model of Brettanomyces bruxellensis. It holds 15 reactions and 16 genes.

1. ATP adenylyltransferase, EC 2.7.7.5, 2.7.7.53
   ADP + GTP + H+ -> P1-(5'-adenosyl),P4-(5'-guanosyl) tetraphosphate + phosphate  (cytoplasm)
   Genes: APA1 [YCL050C]

2. ATP adenylyltransferase, EC 2.7.7.5, 2.7.7.53
   GDP + GTP + H+ -> P(1),P(4)-bis(5'-guanosyl) tetraphosphate + phosphate  (cytoplasm)
   Genes: APA1 [YCL050C]

3. O-acetylhomoserine (thiol)-lyase, EC 2.5.1.47, 2.5.1.49
   methanethiol + O-acetyl-L-homoserine -> acetate + H+ + L-methionine  (cytoplasm)
   Genes: MET17 [A0A3F2Y4X3_DEKBR]

4. sulfate adenylyltransferase, EC 2.7.7.4
   ATP + H+ + sulphate -> 5'-adenylyl sulfate + diphosphate  (cytoplasm)
   Genes: MET3 [A0A3F2Y0G5_DEKBR]

5. adenylyl-sulfate kinase, EC 2.7.1.25
   5'-adenylyl sulfate + ATP -> 3'-phospho-5'-adenylyl sulfate + ADP + H+  (cytoplasm)
   Genes: MET14 [A0A3F2Y1Z1_DEKBR]

6. phosphoadenylyl-sulfate reductase (thioredoxin), EC 1.8.4.8
   3'-phospho-5'-adenylyl sulfate + TRX1 -> adenosine 3',5'-bismonophosphate + 2 H+ + sulphite + TRX1 disulphide  (cytoplasm)
   Genes: (TRX2 [A0A3F2Y9W2_DEKBR] and MET16 [A0A3F2Y5Y4_DEKBR]) or (TRX1 [YLR043C] and MET16 [A0A3F2Y5Y4_DEKBR])

7. sulfite reductase (NADPH2), EC 1.8.1.2
   5 H+ + 3 NADPH + sulphite -> 3 H2O + hydrogen sulfide + 3 NADP(+)  (cytoplasm)
   Genes: MET10 [A0A3F2Y1I3_DEKBR] and MET5 [A0A3F2Y1W2_DEKBR]

8. cysteine synthase, EC 2.5.1.47, 2.5.1.49
   hydrogen sulfide + O-acetyl-L-serine -> acetate + H+ + L-cysteine  (cytoplasm)
   Genes: MET17 [A0A3F2Y4X3_DEKBR]

9. cystathionine gamma-synthase, EC 2.5.1.48
   L-cysteine + O-acetyl-L-homoserine -> acetate + H+ + L-cystathionine  (cytoplasm)
   Genes: STR2 [YJR130C]

10. O-acetylhomoserine (thiol)-lyase, EC 2.5.1.47, 2.5.1.49
   hydrogen sulfide + O-acetyl-L-homoserine -> acetate + H+ + L-homocysteine  (cytoplasm)
   Genes: MET17 [A0A3F2Y4X3_DEKBR]

11. sulfate adenylyltransferase (ADP), EC 2.7.7.5, 2.7.7.53
   ADP + H+ + sulphate -> 5'-adenylyl sulfate + phosphate  (cytoplasm)
   Genes: APA1 [YCL050C]

12. (R)-lactate:ferricytochrome-c 2-oxidoreductase, EC 1.1.2.4, 1.1.99.-
   (R)-lactate [cytoplasm] + 2 ferricytochrome c [mitochondrion] -> 2 ferrocytochrome c [mitochondrion] + pyruvate [cytoplasm]
   Genes: (DLD1 [A0A3F2XZM3_DEKBR] and CYC1 [A0A3F2Y1U0_DEKBR]) or (DLD1 [A0A3F2XZM3_DEKBR] and CYC1 [YJR048W]) or (CYC1 [A0A3F2Y1U0_DEKBR] and DLD3 [YEL071W]) or (DLD3 [YEL071W] and CYC1 [YJR048W])

13. ferrocytochrome-c:hydrogen-peroxide oxidoreductase, EC 1.11.1.5
   2 ferrocytochrome c + hydrogen peroxide -> 2 ferricytochrome c + 2 H2O  (mitochondrion)
   Genes: (CYC1 [A0A3F2Y1U0_DEKBR] and CCP1 [A0A3F2Y1A4_DEKBR]) or (CYC1 [YJR048W] and CCP1 [A0A3F2Y1A4_DEKBR])

14. (R)-lactate:ferricytochrome-c 2-oxidoreductase, EC 1.1.2.4, 1.1.99.-
   (R)-lactate + 2 ferricytochrome c -> 2 ferrocytochrome c + pyruvate  (mitochondrion)
   Genes: (DLD2 [A0A3F2Y4T6_DEKBR] and CYC1 [A0A3F2Y1U0_DEKBR]) or (DLD2 [A0A3F2Y4T6_DEKBR] and CYC1 [YJR048W])

15. (S)-lactate:ferricytochrome-c 2-oxidoreductase, EC 1.1.2.3
   (S)-lactate [cytoplasm] + 2 ferricytochrome c [mitochondrion] -> 2 ferrocytochrome c [mitochondrion] + pyruvate [cytoplasm]
   Genes: (CYC1 [A0A3F2Y1U0_DEKBR] and CYB2 [Dekkera_bruxellensis@Seq_960]) or (CYC1 [YJR048W] and CYB2 [Dekkera_bruxellensis@Seq_960])

Genes: DLD1, CYC1, DLD3, DLD2, CYB2, MET14, APA1, STR2, MET17, CCP1, TRX2, MET16, TRX1, MET3, MET10, MET5